Pathway: C5-Branched dibasic acid metabolism - Ornithinimicrobium pratense
KEGG pathway serw00660
Organism: Ornithinimicrobium pratense (Prokaryotes > Bacteria > Actinomycetota > Ornithinimicrobium)
Derived from the reference map by orthology, which does not show that the pathway is active here.
Class: Metabolism > Carbohydrate metabolism

[Isoleucine biosynthesis, pyruvate => 2-oxobutanoate (module M00535, partly present)]
1. Pyruvate => (R)-2-Methylmalate. Reaction R07399. No gene is listed for this step.
2. (R)-2-Methylmalate <=> 2-Methylmaleate. (R)-2-Methylmalate <=> 2-Methylmaleate + H2O (R03896, EC 4.2.1.35). Catalysed by 3-isopropylmalate/(R)-2-methylmalate dehydratase large subunit: leuC (FY030_02825); 3-isopropylmalate/(R)-2-methylmalate dehydratase small subunit: leuD (FY030_02820).
3. 2-Methylmaleate <=> D-erythro-3-Methylmalate. 2-Methylmaleate + H2O <=> D-erythro-3-Methylmalate (R03898, EC 4.2.1.35). Catalysed by 3-isopropylmalate/(R)-2-methylmalate dehydratase large subunit: leuC; 3-isopropylmalate/(R)-2-methylmalate dehydratase small subunit: leuD.
4. D-erythro-3-Methylmalate <=> 2-Oxobutanoate. 2-Oxobutanoate + CO2 + NADH + H+ <=> D-erythro-3-Methylmalate + NAD+ (R00994, EC 1.1.1.85). Catalysed by 3-isopropylmalate dehydrogenase: FY030_02830.

[Further reactions]
Pyruvate => (S)-2-Acetolactate. (S)-2-Acetolactate + CO2 <=> 2 Pyruvate (R00226, EC 2.2.1.6). Catalysed by acetolactate synthase I/II/III large subunit: FY030_13680; acetolactate synthase I/III small subunit: ilvN (FY030_13675).
Itaconate <=> Itaconyl-CoA. ATP + Itaconate + CoA <=> ADP + Orthophosphate + Itaconyl-CoA (R02404, EC 6.2.1.5). Catalysed by succinyl-CoA synthetase alpha subunit: sucD (FY030_10825); succinyl-CoA synthetase beta subunit: sucC (FY030_10830).
